L-methionine biosynthesis via salvage pathway in Pantoea wallisii

Class: Amino-acid biosynthesis. Proteins placed by automatic annotation (unreviewed entries).

Sub-pathway: S-methyl-5-thio-alpha-D-ribose 1-phosphate from S-methyl-5'-thioadenosine (hydrolase route)
Step 1 of 2: adenosylhomocysteine nucleosidase (EC 3.2.2.9); methylthioadenosine nucleosidase (EC 3.2.2.16). Genes: mtnN (HA48_11115, A0A1X1D8T5)
  S-methyl-5'-thioadenosine + H2O = 5-(methylsulfanyl)-D-ribose + adenine [RHEA:13617]
  5'-deoxyadenosine + H2O = 5-deoxy-D-ribose + adenine [RHEA:29859]
  S-adenosyl-L-homocysteine + H2O = S-(5-deoxy-D-ribos-5-yl)-L-homocysteine + adenine [RHEA:17805]
